MapMan bin: Multi-process regulation > calcium-dependent signalling > calcium sensor and kinase (CCaMK)
Species: Cucumis sativus
Database: MapMan bin assignment (MapMan store resource 536)
Identifier: 27.8.5
Parent bin: Multi-process regulation > calcium-dependent signalling

Genes assigned to this bin (1):
- csav3_6g004640
